EMBL GEMs Mycobacterium kubicae CIP 106428: Transport, Inner Membrane
Organism: Mycobacterium kubicae CIP 106428
94 reactions and 29 genes.
The model file names no subsystems; reactions are grouped by the subsystem or pathway that their identifiers have in BiGG, VMH, KEGG or MetaCyc, so a group may be only a fragment of its pathway.

- 1,2-Diacyl-sn-glycerol (dihexadecanoyl, n-C16:0) [periplasm] => 1,2-Diacyl-sn-glycerol (dihexadecanoyl, n-C16:0) [cytosol]. 1,2 diacylglycerol transport via flipping (periplasm to cytoplasm, n-C16:0), no gene assigned.
- 1,2-Diacyl-sn-glycerol (dioctadecanoyl, n-C18:0) [periplasm] => 1,2-Diacyl-sn-glycerol (dioctadecanoyl, n-C18:0) [cytosol]. 1,2 diacylglycerol transport via flipping (periplasm to cytoplasm, n-C18:0), no gene assigned.
- 2-dodecanoyl-sn-glycerol 3-phosphate [periplasm] => 2-dodecanoyl-sn-glycerol 3-phosphate [cytosol]. 2-Acyl-sn-glycero-3-phosphatidate (n-C12:0) transporter via facilitated diffusion (periplasm), no gene assigned.
- 2-tetradecanoyl-sn-glycerol 3-phosphate [periplasm] => 2-tetradecanoyl-sn-glycerol 3-phosphate [cytosol]. 2-Acyl-sn-glycero-3-phosphatidate (n-C14:0) transporter via facilitated diffusion (periplasm), no gene assigned.
- 2-tetradec-7-enoyl-sn-glycerol 3-phosphate [periplasm] => 2-tetradec-7-enoyl-sn-glycerol 3-phosphate [cytosol]. 2-Acyl-sn-glycero-3-phosphatidate (n-C14:1) transporter via facilitated diffusion (periplasm), no gene assigned.
- 2-hexadec-9-enoyl-sn-glycerol 3-phosphate [periplasm] => 2-hexadec-9-enoyl-sn-glycerol 3-phosphate [cytosol]. 2-Acyl-sn-glycero-3-phosphatidate (n-C16:1) transporter via facilitated diffusion (periplasm), no gene assigned.
- 2-octadec-11-enoyl-sn-glycerol 3-phosphate [periplasm] => 2-octadec-11-enoyl-sn-glycerol 3-phosphate [cytosol]. 2-Acyl-sn-glycero-3-phosphatidate (n-C18:1) transporter via facilitated diffusion (periplasm), no gene assigned.
- 2-Acyl-sn-glycero-3-phosphoethanolamine (n-C12:0) [periplasm] => 2-Acyl-sn-glycero-3-phosphoethanolamine (n-C12:0) [cytosol]. 2-Acyl-sn-glycero-3-phosphoethanolamine (n-C12:0) transporter via facilitated diffusion (periplasm), no gene assigned.
- 2-Acyl-sn-glycero-3-phosphoethanolamine (n-C14:0) [periplasm] => 2-Acyl-sn-glycero-3-phosphoethanolamine (n-C14:0) [cytosol]. 2-Acyl-sn-glycero-3-phosphoethanolamine (n-C14:0) transporter via facilitated diffusion (periplasm), no gene assigned.
- 2-Acyl-sn-glycero-3-phosphoethanolamine (n-C14:1) [periplasm] => 2-Acyl-sn-glycero-3-phosphoethanolamine (n-C14:1) [cytosol]. 2-Acyl-sn-glycero-3-phosphoethanolamine (n-C14:1) transporter via facilitated diffusion (periplasm), no gene assigned.
- 2-Acyl-sn-glycero-3-phosphoethanolamine (n-C16:0) [periplasm] => 2-Acyl-sn-glycero-3-phosphoethanolamine (n-C16:0) [cytosol]. 2-Acyl-sn-glycero-3-phosphoethanolamine (n-C16:0) transporter via facilitated diffusion (periplasm), no gene assigned.
- 2-Acyl-sn-glycero-3-phosphoethanolamine (n-C18:0) [periplasm] => 2-Acyl-sn-glycero-3-phosphoethanolamine (n-C18:0) [cytosol]. 2-Acyl-sn-glycero-3-phosphoethanolamine (n-C18:0) transporter via facilitated diffusion (periplasm), no gene assigned.
- 2-Acyl-sn-glycero-3-phosphoethanolamine (n-C18:1) [periplasm] => 2-Acyl-sn-glycero-3-phosphoethanolamine (n-C18:1) [cytosol]. 2-Acyl-sn-glycero-3-phosphoethanolamine (n-C18:1) transporter via facilitated diffusion (periplasm), no gene assigned.
- 2-Acyl-sn-glycero-3-phosphoglycerol (n-C12:0) [periplasm] => 2-Acyl-sn-glycero-3-phosphoglycerol (n-C12:0) [cytosol]. 2-Acyl-sn-glycero-3-phosphoglycerol (n-C12:0) transporter via facilitated diffusion (periplasm), no gene assigned.
- 2-Acyl-sn-glycero-3-phosphoglycerol (n-C14:0) [periplasm] => 2-Acyl-sn-glycero-3-phosphoglycerol (n-C14:0) [cytosol]. 2-Acyl-sn-glycero-3-phosphoglycerol (n-C14:0) transporter via facilitated diffusion (periplasm), no gene assigned.
- 2-Acyl-sn-glycero-3-phosphoglycerol (n-C14:1) [periplasm] => 2-Acyl-sn-glycero-3-phosphoglycerol (n-C14:1) [cytosol]. 2-Acyl-sn-glycero-3-phosphoglycerol (n-C14:1) transporter via facilitated diffusion (periplasm), no gene assigned.
- 2-Acyl-sn-glycero-3-phosphoglycerol (n-C16:0) [periplasm] => 2-Acyl-sn-glycero-3-phosphoglycerol (n-C16:0) [cytosol]. 2-Acyl-sn-glycero-3-phosphoglycerol (n-C16:0) transporter via facilitated diffusion (periplasm), no gene assigned.
- 2-Acyl-sn-glycero-3-phosphoglycerol (n-C16:1) [periplasm] => 2-Acyl-sn-glycero-3-phosphoglycerol (n-C16:1) [cytosol]. 2-Acyl-sn-glycero-3-phosphoglycerol (n-C16:1) transporter via facilitated diffusion (periplasm), no gene assigned.
- 2-Acyl-sn-glycero-3-phosphoglycerol (n-C18:0) [periplasm] => 2-Acyl-sn-glycero-3-phosphoglycerol (n-C18:0) [cytosol]. 2-Acyl-sn-glycero-3-phosphoglycerol (n-C18:0) transporter via facilitated diffusion (periplasm), no gene assigned.
- 2-Acyl-sn-glycero-3-phosphoglycerol (n-C18:1) [periplasm] => 2-Acyl-sn-glycero-3-phosphoglycerol (n-C18:1) [cytosol]. 2-Acyl-sn-glycero-3-phosphoglycerol (n-C18:1) transporter via facilitated diffusion (periplasm), no gene assigned.
- H+ [periplasm] + 4-Hydroxyphenylacetate [periplasm] => H+ [cytosol] + 4-Hydroxyphenylacetate [cytosol]. 4 hydroxyphenylacetate transport in via proton symport periplasm, encoded by WP_085073002.1.
- L-Arabinose [periplasm] + H+ [periplasm] <=> L-Arabinose [cytosol] + H+ [cytosol]. L-arabinose transport via proton symport (periplasm), encoded by WP_085073736.1.
- ATP [cytosol] + H2O [cytosol] + L-Arginine [periplasm] => ADP [cytosol] + L-Arginine [cytosol] + H+ [cytosol] + Phosphate [cytosol]. L-arginine transport via ABC system (periplasm) (EC 3.6.3.21), encoded by WP_085073626.1 and WP_085074408.1.
- Arsenite [cytosol] + Sodium [periplasm] => Sodium [cytosol] + Arsenite [periplasm]. Arsenite transporter via sodium antiport (periplasm), encoded by WP_085073324.1.
- Arsenite [cytosol] + ATP [cytosol] + H2O [cytosol] => ADP [cytosol] + H+ [cytosol] + Phosphate [cytosol] + Arsenite [periplasm]. Arsenite efflux via ATP hydrolysis (periplasm) (EC 3.6.3.16), encoded by WP_068023229.1.
- ATP [cytosol] + H2O [cytosol] + Butanesulfonate [periplasm] => ADP [cytosol] + Butanesulfonate [cytosol] + H+ [cytosol] + Phosphate [cytosol]. Butanesulfonate transport via ABC system (periplasm), encoded by (WP_068031623.1 and WP_068032973.1 and WP_085073001.1) or (WP_068156378.1 and WP_085073809.1 and WP_085073810.1) or (WP_068156378.1 and WP_085074760.1 and WP_085074761.1).
- Butyrate (n-C4:0) [periplasm] + H+ [periplasm] <=> Butyrate (n-C4:0) [cytosol] + H+ [cytosol]. Butyrate transport via proton symport, reversible (periplasm), no gene assigned.
- H+ [periplasm] + Benzoate [periplasm] => H+ [cytosol] + Benzoate [cytosol]. Benzoate transport in via proton symport (periplasm), encoded by WP_085075238.1.
- ATP [cytosol] + H2O [cytosol] + Calcium [periplasm] => ADP [cytosol] + Calcium [cytosol] + H+ [cytosol] + Phosphate [cytosol]. Calcium transport via ABC system (periplasm) (EC 3.6.3.8), encoded by WP_085075658.1.
- CO2 [periplasm] <=> CO2 [cytosol]. CO2 transporter via diffusion (periplasm), spontaneous (no gene).
- D-Carnitine [periplasm] + H+ [periplasm] <=> D-Carnitine [cytosol] + H+ [cytosol]. D-carnitine outward transport (H+ antiport), encoded by WP_085073915.1.
- L-Carnitine [periplasm] + H+ [periplasm] <=> L-Carnitine [cytosol] + H+ [cytosol]. L-carnitine outward transport (H+ antiport), encoded by WP_085073915.1.
- ATP [cytosol] + H2O [cytosol] + Crotonobetaine [periplasm] => ADP [cytosol] + Crotonobetaine [cytosol] + H+ [cytosol] + Phosphate [cytosol]. Crotonobetaine transport via ABC system (periplasm), no gene assigned.
- Crotonobetaine [periplasm] + H+ [periplasm] <=> Crotonobetaine [cytosol] + H+ [cytosol]. Cronobetaine outward transport (H+ antiport), encoded by WP_085073915.1.
- D-Alanine [periplasm] + H+ [periplasm] => D-Alanine [cytosol] + H+ [cytosol]. D-alanine transport in via proton symport (periplasm), no gene assigned.
- H+ [periplasm] + D-Lactate [periplasm] <=> H+ [cytosol] + D-Lactate [cytosol]. D-lactate transport via proton symport (periplasm), encoded by WP_085075289.1.
- ATP [cytosol] + H2O [cytosol] + Ethanesulfonate [periplasm] => ADP [cytosol] + Ethanesulfonate [cytosol] + H+ [cytosol] + Phosphate [cytosol]. Ethanesulfonate transport via ABC system (periplasm), encoded by (WP_068031623.1 and WP_068032973.1 and WP_085073001.1) or (WP_068032973.1 and WP_068165511.1 and WP_082966065.1) or (WP_068156378.1 and WP_085073809.1 and WP_085073810.1) or (WP_068156378.1 and WP_085074760.1 and WP_085074761.1).
- Ethanol [periplasm] <=> Ethanol [cytosol]. Ethanol reversible transport via diffusion (periplasm), spontaneous (no gene).
- GTP [cytosol] + H2O [cytosol] + Fe2+ [periplasm] => Fe2+ [cytosol] + GDP [cytosol] + H+ [cytosol] + Phosphate [cytosol]. Iron (II) transport via ABC system (GTP) (periplasm), encoded by WP_068029609.1.
- GTP [cytosol] + H2O [cytosol] + Fe3+ [periplasm] => Fe3+ [cytosol] + GDP [cytosol] + H+ [cytosol] + Phosphate [cytosol]. Iron (III) transport via ABC system (GTP) (periplasm), encoded by WP_068029609.1.
- ATP [cytosol] + Enterochelin [cytosol] + H2O [cytosol] => ADP [cytosol] + H+ [cytosol] + Phosphate [cytosol] + Enterochelin [periplasm]. Enterochelin transport2 via ABC system periplasm, encoded by WP_068032543.1.
- Enterochelin [cytosol] + H+ [periplasm] => H+ [cytosol] + Enterochelin [periplasm]. Enterochelin transport (secretion), encoded by WP_085073619.1.
- Formate [cytosol] => Formate [periplasm]. Formate transport via diffusion (cytoplasm to periplasm), no gene assigned.
- D-Galactose [periplasm] + H+ [periplasm] => D-Galactose [cytosol] + H+ [cytosol]. D-galactose transport in via proton symport (periplasm), encoded by WP_085072691.1.
- D-Gluconate [periplasm] + H+ [periplasm] <=> D-Gluconate [cytosol] + H+ [cytosol]. D-gluconate transport via proton symport, reversible (periplasm), no gene assigned.
- D-Glucose [periplasm] + H+ [periplasm] => D-Glucose [cytosol] + H+ [cytosol]. D-glucose transport in via proton symport (periplasm), encoded by WP_085072691.1.
- Glycine betaine [periplasm] + H+ [periplasm] => Glycine betaine [cytosol] + H+ [cytosol]. Glycine betaine transport via proton symport (periplasm), encoded by WP_085073915.1.
- Glycolate [periplasm] + H+ [periplasm] <=> Glycolate [cytosol] + H+ [cytosol]. Glycolate transport via proton symport, reversible (periplasm), encoded by WP_085075289.1.
- Glycerol [cytosol] <=> Glycerol [periplasm]. Glycerol transport via channel (periplasm), spontaneous (no gene).
- ATP [cytosol] + Reduced glutathione [cytosol] + H2O [cytosol] => ADP [cytosol] + H+ [cytosol] + Phosphate [cytosol] + Reduced glutathione [periplasm]. Glutathione export via ABC system (cytoplasm to periplasm), encoded by WP_085073629.1.
- H2O [periplasm] <=> H2O [cytosol]. H2O transport via diffusion (periplasm), spontaneous (no gene).
- H+ [periplasm] + Hexanoate (n-C6:0) [periplasm] <=> H+ [cytosol] + Hexanoate (n-C6:0) [cytosol]. Hexanoate transport via proton symport, reversible (periplasm), no gene assigned.
- ATP [cytosol] + H2O [cytosol] + Isethionic acid [periplasm] => ADP [cytosol] + H+ [cytosol] + Isethionic acid [cytosol] + Phosphate [cytosol]. Isethionate transport via ABC system (periplasm), encoded by (WP_068031623.1 and WP_068032973.1 and WP_085073001.1) or (WP_068032973.1 and WP_068165511.1 and WP_082966065.1) or (WP_068156378.1 and WP_085073809.1 and WP_085073810.1) or (WP_068156378.1 and WP_085074760.1 and WP_085074761.1).
- H+ [periplasm] + Lactose [periplasm] <=> H+ [cytosol] + Lactose [cytosol]. Lactose transport via proton symport (periplasm), no gene assigned.
- H+ [periplasm] + L-Lactate [periplasm] <=> H+ [cytosol] + L-Lactate [cytosol]. L-lactate reversible transport via proton symport (periplasm), encoded by WP_085075289.1.
- ATP [cytosol] + H2O [cytosol] + L-Lysine [periplasm] => ADP [cytosol] + H+ [cytosol] + L-Lysine [cytosol] + Phosphate [cytosol]. L-lysine transport via ABC system (periplasm) (EC 3.6.3.21), encoded by WP_085073626.1 and WP_085074408.1.
- Methanol [periplasm] <=> Methanol [cytosol]. Methanol reversible transport via diffusion (periplasm), spontaneous (no gene).
- H+ [periplasm] + Mn2+ [periplasm] => H+ [cytosol] + Mn2+ [cytosol]. Manganese (Mn+2) transport in via proton symport (periplasm), encoded by WP_068156041.1.
- ATP [cytosol] + H2O [cytosol] + Methanesulfonate [periplasm] => ADP [cytosol] + H+ [cytosol] + Methanesulfonate [cytosol] + Phosphate [cytosol]. Methanesulfonate transport via ABC system (periplasm), encoded by (WP_068031623.1 and WP_068032973.1 and WP_085073001.1) or (WP_068032973.1 and WP_068165511.1 and WP_082966065.1) or (WP_068156378.1 and WP_085073809.1 and WP_085073810.1) or (WP_068156378.1 and WP_085074760.1 and WP_085074761.1).
- Potassium [cytosol] + Ammonium [periplasm] => Ammonium [cytosol] + Potassium [periplasm]. Ammonium transport out via K+ antiport (periplasm), encoded by WP_085074348.1.
- H+ [periplasm] + Nitrate [periplasm] => H+ [cytosol] + Nitrate [cytosol]. Nitrate transport in via proton symport (periplasm), no gene assigned.
- ATP [cytosol] + H2O [cytosol] + 1,2-didodecanoyl-sn-glycerol 3-phosphate [cytosol] => ADP [cytosol] + H+ [cytosol] + Phosphate [cytosol] + 1,2-didodecanoyl-sn-glycerol 3-phosphate [periplasm]. Phosphatidate transport via ABC system (n-C12:0, periplasm), encoded by WP_085073126.1 or WP_085073629.1.
- ATP [cytosol] + H2O [cytosol] + 1,2-ditetradecanoyl-sn-glycerol 3-phosphate [cytosol] => ADP [cytosol] + H+ [cytosol] + Phosphate [cytosol] + 1,2-ditetradecanoyl-sn-glycerol 3-phosphate [periplasm]. Phosphatidate transport via ABC system (n-C14:0, periplasm), encoded by WP_085073126.1 or WP_085073629.1.
- ATP [cytosol] + H2O [cytosol] + 1,2-ditetradec-7-enoyl-sn-glycerol 3-phosphate [cytosol] => ADP [cytosol] + H+ [cytosol] + Phosphate [cytosol] + 1,2-ditetradec-7-enoyl-sn-glycerol 3-phosphate [periplasm]. Phosphatidate transport via ABC system (n-C14:1, periplasm), encoded by WP_085073126.1 or WP_085073629.1.
- ATP [cytosol] + H2O [cytosol] + 1,2-dihexadec-9-enoyl-sn-glycerol 3-phosphate [cytosol] => ADP [cytosol] + H+ [cytosol] + Phosphate [cytosol] + 1,2-dihexadec-9-enoyl-sn-glycerol 3-phosphate [periplasm]. Phosphatidate transport via ABC system (n-C16:1, periplasm), encoded by WP_085073126.1 or WP_085073629.1.
- ATP [cytosol] + H2O [cytosol] + 1,2-dioctadecanoyl-sn-glycerol 3-phosphate [cytosol] => ADP [cytosol] + H+ [cytosol] + Phosphate [cytosol] + 1,2-dioctadecanoyl-sn-glycerol 3-phosphate [periplasm]. Phosphatidate transport via ABC system (n-C18:0, periplasm), encoded by WP_085073126.1 or WP_085073629.1.
- ATP [cytosol] + H2O [cytosol] + 1,2-dioctadec-11-enoyl-sn-glycerol 3-phosphate [cytosol] => ADP [cytosol] + H+ [cytosol] + Phosphate [cytosol] + 1,2-dioctadec-11-enoyl-sn-glycerol 3-phosphate [periplasm]. Phosphatidate transport via ABC system (n-C18:1, periplasm), encoded by WP_085073126.1 or WP_085073629.1.
- ATP [cytosol] + H2O [cytosol] + Phosphatidylethanolamine (didodecanoyl, n-C12:0) [cytosol] => ADP [cytosol] + H+ [cytosol] + Phosphate [cytosol] + Phosphatidylethanolamine (didodecanoyl, n-C12:0) [periplasm]. Phosphatidylethanolamine transport via ABC system (n-C12:0, periplasm), encoded by WP_085073126.1 or WP_085073629.1.
- ATP [cytosol] + H2O [cytosol] + Phosphatidylethanolamine (ditetradecanoyl, n-C14:0) [cytosol] => ADP [cytosol] + H+ [cytosol] + Phosphate [cytosol] + Phosphatidylethanolamine (ditetradecanoyl, n-C14:0) [periplasm]. Phosphatidylethanolamine transport via ABC system (n-C14:0, periplasm), encoded by WP_085073126.1 or WP_085073629.1.
- ATP [cytosol] + H2O [cytosol] + Phosphatidylethanolamine (ditetradec-7-enoyl, n-C14:1) [cytosol] => ADP [cytosol] + H+ [cytosol] + Phosphate [cytosol] + Phosphatidylethanolamine (ditetradec-7-enoyl, n-C14:1) [periplasm]. Phosphatidylethanolamine transport via ABC system (n-C14:1, periplasm), encoded by WP_085073126.1 or WP_085073629.1.
- ATP [cytosol] + H2O [cytosol] + Phosphatidylethanolamine (dihexadecanoyl, n-C16:0) [cytosol] => ADP [cytosol] + H+ [cytosol] + Phosphate [cytosol] + Phosphatidylethanolamine (dihexadecanoyl, n-C16:0) [periplasm]. Phosphatidylethanolamine transport via ABC system (n-C16:0, periplasm), encoded by WP_085073126.1 or WP_085073629.1.
- ATP [cytosol] + H2O [cytosol] + Phosphatidylethanolamine (dioctadecanoyl, n-C18:0) [cytosol] => ADP [cytosol] + H+ [cytosol] + Phosphate [cytosol] + Phosphatidylethanolamine (dioctadecanoyl, n-C18:0) [periplasm]. Phosphatidylethanolamine transport via ABC system (n-C18:0, periplasm), encoded by WP_085073126.1 or WP_085073629.1.
- ATP [cytosol] + H2O [cytosol] + Phosphatidylethanolamine (dioctadec-11-enoyl, n-C18:1) [cytosol] => ADP [cytosol] + H+ [cytosol] + Phosphate [cytosol] + Phosphatidylethanolamine (dioctadec-11-enoyl, n-C18:1) [periplasm]. Phosphatidylethanolamine transport via ABC system (n-C18:1, periplasm), encoded by WP_085073126.1 or WP_085073629.1.
- ATP [cytosol] + H2O [cytosol] + Phosphatidylglycerol (didodecanoyl, n-C12:0) [cytosol] => ADP [cytosol] + H+ [cytosol] + Phosphate [cytosol] + Phosphatidylglycerol (didodecanoyl, n-C12:0) [periplasm]. Phosphatidylglycerol transport via ABC system (n-C12:0, periplasm), encoded by WP_085073126.1 or WP_085073629.1.
- ATP [cytosol] + H2O [cytosol] + Phosphatidylglycerol (ditetradecanoyl, n-C14:0) [cytosol] => ADP [cytosol] + H+ [cytosol] + Phosphate [cytosol] + Phosphatidylglycerol (ditetradecanoyl, n-C14:0) [periplasm]. Phosphatidylglycerol transport via ABC system (n-C14:0, periplasm), encoded by WP_085073126.1 or WP_085073629.1.
- ATP [cytosol] + H2O [cytosol] + Phosphatidylglycerol (ditetradec-7-enoyl, n-C14:1) [cytosol] => ADP [cytosol] + H+ [cytosol] + Phosphate [cytosol] + Phosphatidylglycerol (ditetradec-7-enoyl, n-C14:1) [periplasm]. Phosphatidylglycerol transport via ABC system (n-C14:1, periplasm), encoded by WP_085073126.1 or WP_085073629.1.
- ATP [cytosol] + H2O [cytosol] + Phosphatidylglycerol (dihexadecanoyl, n-C16:0) [cytosol] => ADP [cytosol] + H+ [cytosol] + Phosphate [cytosol] + Phosphatidylglycerol (dihexadecanoyl, n-C16:0) [periplasm]. Phosphatidylglycerol transport via ABC system (n-C16:0, periplasm), encoded by WP_085073126.1 or WP_085073629.1.
- ATP [cytosol] + H2O [cytosol] + Phosphatidylglycerol (dihexadec-9-enoyl, n-C16:1) [cytosol] => ADP [cytosol] + H+ [cytosol] + Phosphate [cytosol] + Phosphatidylglycerol (dihexadec-9-enoyl, n-C16:1) [periplasm]. Phosphatidylglycerol transport via ABC system (n-C16:1, periplasm), encoded by WP_085073126.1 or WP_085073629.1.
- ATP [cytosol] + H2O [cytosol] + Phosphatidylglycerol (dioctadecanoyl, n-C18:0) [cytosol] => ADP [cytosol] + H+ [cytosol] + Phosphate [cytosol] + Phosphatidylglycerol (dioctadecanoyl, n-C18:0) [periplasm]. Phosphatidylglycerol transport via ABC system (n-C18:0, periplasm), encoded by WP_085073126.1 or WP_085073629.1.
- ATP [cytosol] + H2O [cytosol] + Phosphatidylglycerol (dioctadec-11-enoyl, n-C18:1) [cytosol] => ADP [cytosol] + H+ [cytosol] + Phosphate [cytosol] + Phosphatidylglycerol (dioctadec-11-enoyl, n-C18:1) [periplasm]. Phosphatidylglycerol transport via ABC system (n-C18:1, periplasm), encoded by WP_085073126.1 or WP_085073629.1.
- ATP [cytosol] + H2O [cytosol] + Phosphatidylglycerophosphate (dihexadecanoyl, n-C16:0) [cytosol] => ADP [cytosol] + H+ [cytosol] + Phosphate [cytosol] + Phosphatidylglycerophosphate (dihexadecanoyl, n-C16:0) [periplasm]. Phosphatidylglycerophosphate transport via ABC system (n-C16:0, periplasm), encoded by WP_085073126.1 or WP_085073629.1.
- ATP [cytosol] + H2O [cytosol] + Protoheme [cytosol] => ADP [cytosol] + H+ [cytosol] + Phosphate [cytosol] + Protoheme [periplasm]. Protoheme transport via ABC system (periplasm) (EC 3.6.3.41), no gene assigned.
- Sodium [periplasm] + Propionate (n-C3:0) [periplasm] => Sodium [cytosol] + Propionate (n-C3:0) [cytosol]. Na+/Propionate symporter (periplasm), no gene assigned.
- H+ [periplasm] + L-Proline [periplasm] <=> H+ [cytosol] + L-Proline [cytosol]. L-proline reversible transport via proton symport (periplasm), encoded by WP_085073915.1.
- Sodium [periplasm] + L-Proline [periplasm] => Sodium [cytosol] + L-Proline [cytosol]. Na+/Proline-L symporter (periplasm), no gene assigned.
- ATP [cytosol] + H2O [cytosol] + Salmochelin-S4 [cytosol] => ADP [cytosol] + H+ [cytosol] + Phosphate [cytosol] + Salmochelin-S4 [periplasm]. Salmochelin S4 transport via ABC system periplasm, encoded by WP_068032543.1.
- H+ [periplasm] + Shikimate [periplasm] => H+ [cytosol] + Shikimate [cytosol]. Shikimate transport in via proton symport (periplasm), encoded by WP_085075024.1.
- ATP [cytosol] + H2O [cytosol] + Sulfoacetate [periplasm] => ADP [cytosol] + H+ [cytosol] + Phosphate [cytosol] + Sulfoacetate [cytosol]. Sulfoacetate transport via ABC system (periplasm), encoded by (WP_068031623.1 and WP_068032973.1 and WP_085073001.1) or (WP_068156378.1 and WP_085073809.1 and WP_085073810.1) or (WP_068156378.1 and WP_085074760.1 and WP_085074761.1).
- ATP [cytosol] + H2O [cytosol] + Taurine [periplasm] => ADP [cytosol] + H+ [cytosol] + Phosphate [cytosol] + Taurine [cytosol]. Taurine transport via ABC system (periplasm) (EC 3.6.3.36), encoded by (WP_068032973.1 and WP_068165511.1 and WP_082966065.1) or (WP_068156378.1 and WP_085073809.1 and WP_085073810.1) or (WP_068156378.1 and WP_085074760.1 and WP_085074761.1).
- H+ [periplasm] + Vanillate [periplasm] <=> H+ [cytosol] + Vanillate [cytosol]. Vanillateproton symport transport, no gene assigned.
- H+ [periplasm] + Arsenate [periplasm] <=> Arsenate [cytosol] + H+ [cytosol]. Arsenate reversible transport via symport (periplasm), no gene assigned.
- Arsenate [cytosol] + Sodium [periplasm] => Sodium [cytosol] + Arsenate [periplasm]. Arsenate transporter via sodium antiport (periplasm), encoded by WP_085073324.1.
- H+ [periplasm] + D Arabinose [periplasm] => H+ [cytosol] + D Arabinose [cytosol]. D-arabinose transport via proton symport (periplasm), encoded by WP_085073736.1.
- H+ [periplasm] + D Arabinose [cytosol] => H+ [cytosol] + D Arabinose [periplasm]. D-arabinose transport via proton antiport (periplasm), no gene assigned.

Genes: WP_085073002.1, WP_085073736.1, WP_085073626.1, WP_085074408.1, WP_085073324.1, WP_068023229.1, WP_068031623.1, WP_068032973.1, WP_085073001.1, WP_068156378.1, WP_085073809.1, WP_085073810.1, WP_085074760.1, WP_085074761.1, WP_085075238.1, WP_085075658.1, WP_085073915.1, WP_085075289.1, WP_068165511.1, WP_082966065.1, WP_068029609.1, WP_068032543.1, WP_085073619.1, WP_085072691.1, WP_085073629.1, WP_068156041.1, WP_085074348.1, WP_085073126.1, WP_085075024.1